Pathway: Pentose and glucuronate interconversions - Staphylococcus saprophyticus
KEGG pathway ssp00040
Organism: Staphylococcus saprophyticus (Prokaryotes > Bacteria > Bacilli > Staphylococcus)
Derived from the reference map by orthology, which does not show that the pathway is active here.
Class: Metabolism > Carbohydrate metabolism

[Reactions]
  UDP-glucose <=> UDP-glucuronate. UDP-glucose + H2O + 2 NAD+ <=> UDP-glucuronate + 2 NADH + 2 H+ (R00286, EC 1.1.1.22). Catalysed by UDPglucose 6-dehydrogenase: SSP0068.
  Xylitol <=> D-Xylulose. Xylitol + NAD+ <=> D-Xylulose + NADH + H+ (R01896, EC 1.1.1.14). Catalysed by L-iditol 2-dehydrogenase: SSP0366.
  D-Xylulose <=> D-Xylulose 5-phosphate. ATP + D-Xylulose <=> ADP + D-Xylulose 5-phosphate (R01639, EC 2.7.1.17). Catalysed by xylulokinase: SSP0365, SSPP137.
  D-Glucose 1-phosphate => UDP-glucose. UTP + D-Glucose 1-phosphate <=> Diphosphate + UDP-glucose (R00289, EC 2.7.7.9). Catalysed by UTP--glucose-1-phosphate uridylyltransferase: SSP0059, SSP2021.
  2-Dehydro-3-deoxy-D-gluconate <=> (4S)-4,6-Dihydroxy-2,5-dioxohexanoate. 2-Dehydro-3-deoxy-D-gluconate + NAD+ <=> (4S)-4,6-Dihydroxy-2,5-dioxohexanoate + NADH + H+ (R01542, EC 1.1.1.127). Catalysed by 2-dehydro-3-deoxy-D-gluconate 5-dehydrogenase: SSP0414.
  D-Ribulose 5-phosphate <=> D-Xylulose 5-phosphate (R01529, EC 5.1.3.1). Catalysed by ribulose-phosphate 3-epimerase: SSP1550.
  D-Ribitol 5-phosphate <=> D-Ribulose 5-phosphate. D-Ribitol 5-phosphate + NADP+ <=> D-Ribulose 5-phosphate + NADPH + H+ (R01525, EC 1.1.1.405). Catalysed by ribitol-5-phosphate 2-dehydrogenase (NADP+): SSP0355, SSP2179.
  D-Ribulose <=> D-Ribulose 5-phosphate. ATP + D-Ribulose <=> ADP + D-Ribulose 5-phosphate (R01526, EC 2.7.1.16). Catalysed by L-ribulokinase: SSP0563, SSP2178.
  L-Ribulose <=> L-Ribulose 5-phosphate. ATP + L-Ribulose <=> ADP + L-Ribulose 5-phosphate (R02439, EC 2.7.1.16). Catalysed by L-ribulokinase: SSP0563, SSP2178.
  D-Ribitol 5-phosphate <=> CDP-ribitol. CTP + D-Ribitol 5-phosphate <=> Diphosphate + CDP-ribitol (R02921, EC 2.7.7.40). Catalysed by D-ribitol-5-phosphate cytidylyltransferase: SSP0354.
